Organism: Amborella trichopoda
Source: MapMan bin assignment (PLAZA 5.0)

Genes assigned to this bin (2):
- ATR0665G451
- ATR0629G118

MapMan bin: Protein biosynthesis > ribosome biogenesis > small ribosomal subunit (SSU) > SSU proteome > component RPS3a
Identifier: 17.1.3.1.4
Parent bin: Protein biosynthesis > ribosome biogenesis > small ribosomal subunit (SSU) > SSU proteome
